Carbohydrate-active enzymes of one genome, by CAZy family (locus or protein name [GenBank protein]).
Glycoside Hydrolases (GH) in 6 proteins; GlycosylTransferases (GT) in 27 proteins; Carbohydrate Esterases (CE) in 3 proteins; Carbohydrate-Binding Modules (CBM) in 3 proteins

GH32 (1): LC562_07565 [WYE29098.1]
GH73 (1): LC562_10160 [WYE29601.1]
GH77 (1): LC562_05535 (MalQ) [WYE30947.1]
GH191 (1): LC562_03630 (fragment) [WYE30573.1]
GT1 (1): LC562_09965 [WYE29563.1]
GT2 (5): LC562_10715 [WYE29707.1]; LC562_07600 [WYE29105.1]; LC562_06815 [WYE28955.1]; LC562_03825 [WYE30611.1]; LC562_09955 [WYE29561.1]
GT4 (2): LC562_07610 [WYE29107.1]; LC562_07590 [WYE29103.1]
GT4+CE4 (1): LC562_08140 [WYE29210.1]
GT5 (1): LC562_05510 [WYE30942.1]
GT9 (5): LC562_03845 [WYE30615.1]; LC562_03830 [WYE30612.1]; LC562_07605 [WYE29106.1]; LC562_06175 [WYE28828.1]; LC562_03835 [WYE30613.1]
GT19 (1): LC562_04085 (LpxB) [WYE30661.1]
GT28 (1): LC562_02240 (MurG) [WYE30313.1]
GT30 (1): LC562_10265 (TrmB) [WYE29622.1]
GT32 (1): LC562_10690 [WYE29702.1]
GT35 (1): LC562_05530 [WYE30946.1]
GT51 (2): LC562_03985 (PbpC) [WYE30641.1]; LC562_03750 [WYE30596.1]
GT101 (1): LC562_07615 [WYE29108.1]
GT104 (1): LC562_04810 (EarP) [WYE30803.1]
GT119 (2): LC562_00010 [WYE29901.1]; LC562_06405 (RodA) [WYE28874.1]
GT121 (1): LC562_07585 [WYE29102.1]
CE9 (1): LC562_07035 (NagA) [WYE28996.1]
CE11 (1): LC562_04065 (LpxC) [WYE30657.1]
CBM48+GH13 (2): LC562_05280 [WYE30896.1]; LC562_05525 (GlgB) [WYE30945.1]
CBM50+CBM50 (1): LC562_03530 [WYE30553.1]

Name of this entry: Fusobacterium polymorphum SB004.